One subsystem of Path2Models BMID000000142228, a genome-scale metabolic model of Gordonia sp. KTR9: 23 reactions and 26 genes.
The model assigns no subsystems; reactions are grouped by the KEGG pathway of their KEGG reaction, so a group may be only a fragment of its pathway. Arrows are two-way because the pipeline did not curate directions.

1. alpha-D-Glucose 6-phosphate ketol-isomerase, EC 5.3.1.9
   beta-D-fructofuranose 6-phosphate(2-) <-> alpha-D-glucose 6-phosphate(2-)  (intracellular)
   Genes: KTR9_1241
   KEGG R02740

2. alpha-D-Glucose 1-phosphate 1,6-phosphomutase, EC 5.4.2.10, 5.4.2.2, 5.4.2.5, 5.4.2.6, 5.4.2.8
   alpha-D-glucose 6-phosphate(2-) <-> alpha-D-glucose 1-phosphate(2-)  (intracellular)
   Genes: KTR9_3478
   KEGG R00959

3. UTP:alpha-D-glucose-1-phosphate uridylyltransferase, EC 2.7.7.9
   H(+) + diphosphate(3-) + UDP-D-glucose(2-) <-> H(+) + UTP (3-) + alpha-D-glucose 1-phosphate(2-)  (intracellular)
   Genes: KTR9_1327
   KEGG R00289

4. ATP:alpha-D-glucose-1-phosphate adenylyltransferase, EC 2.7.7.27
   H(+) + ATP + alpha-D-glucose 1-phosphate(2-) <-> diphosphate(3-) + ADP-D-glucose  (intracellular)
   Genes: KTR9_2404 or KTR9_3345
   KEGG R00948

5. ADP-glucose:1,4-alpha-D-glucan 4-alpha-D-glucosyltransferase, EC 2.4.1.21
   linear maltodextrin + ADP <-> ADP-D-glucose + linear maltodextrin  (intracellular)
   Genes: KTR9_3346
   KEGG R02421, R06049

6. UDP-glucose:glycogen 4-alpha-D-glucosyltransferase, EC 2.4.1.11
   UDP + linear maltodextrin <-> UDP-D-glucose(2-) + linear maltodextrin  (intracellular)
   Genes: KTR9_3301
   KEGG R00292, R06051

7. 1,4-alpha-D-Glucan:1,4-alpha-D-glucan 6-alpha-D-(1,4-alpha-D-glucano)-transferase, EC 2.4.1.18
   linear maltodextrin <-> starch  (intracellular)
   Genes: KTR9_1889 or KTR9_3300
   KEGG R02110, R06186

8. 1,4-alpha-D-Glucan:orthophosphate alpha-D-glucosyltransferase, EC 2.4.1.1
   linear maltodextrin + alpha-D-glucose 1-phosphate(2-) <-> starch + phosphate  (intracellular)
   Genes: KTR9_2369
   KEGG R02111, R06185

9. R09995
   alpha,alpha-trehalose <-> starch  (intracellular)
   Genes: KTR9_2971 or KTR9_2972 or KTR9_2983
   KEGG R09995

10. 1,4-alpha-D-Glucan:1,4-alpha-D-glucan 4-alpha-D-glycosyltransferase, EC 2.4.1.25
   maltose <-> D-glucopyranose + linear maltodextrin  (intracellular)
   Genes: KTR9_3559 or KTR9_1959
   KEGG R05196, R06069

11. alpha-maltose 1-phosphate:(1->4)-alpha-D-glucan 4-alpha-D-maltosyltransferase, EC 2.4.99.16
   linear maltodextrin + phosphate <-> alpha-maltose 1-phosphate + linear maltodextrin  (intracellular)
   Genes: KTR9_1890
   KEGG R09994

12. UDP-glucose:NAD+ 6-oxidoreductase, EC 1.1.1.22
   H2O + UDP-D-glucose(2-) + 2 NAD(+) <-> 3 H(+) + 2 NADH(2-) + UDP-alpha-D-glucuronate(3-)  (intracellular)
   Genes: KTR9_1053 or KTR9_4212
   KEGG R00286

13. UDP-glucose:glycogen 4-alpha-D-glucosyltransferase, EC 2.4.1.12
   UDP + Cellulose <-> UDP-D-glucose(2-) + Cellulose  (intracellular)
   Genes: KTR9_1950
   KEGG R02889, R06023

14. 1,4-beta-D-Glucan glucohydrolase, EC 3.2.1.21
   H2O + Cellulose <-> beta-D-glucose + Cellulose  (intracellular)
   Genes: KTR9_0622 or KTR9_1389
   KEGG R02887, R06077

15. cellobiose glucohydrolase, EC 3.2.1.21
   H2O + cellobiose <-> 2 beta-D-glucose  (intracellular)
   Genes: KTR9_0622 or KTR9_1389
   KEGG R00026

16. UDPglucose:D-glucose-6-phosphate 1-alpha-D-glucosyltransferase, EC 2.4.1.15
   H(+) + UDP + alpha,alpha-trehalose 6-phosphate(2-) <-> alpha-D-glucose 6-phosphate(2-) + UDP-D-glucose(2-)  (intracellular)
   Genes: KTR9_0683
   KEGG R02737, R06226

17. ATP:alpha-D-glucose 6-phosphotransferase, EC 2.7.1.1, 2.7.1.2
   H(+) + alpha-D-glucose 6-phosphate(2-) + ADP <-> ATP + alpha-D-glucose  (intracellular)
   Genes: KTR9_3032 or KTR9_2161
   KEGG R01786

18. sucrose alpha-glucohydrolase, EC 3.2.1.20, 3.2.1.21, 3.2.1.22, 3.2.1.26, 3.2.1.48
   sucrose + H2O <-> beta-D-fructofuranose + alpha-D-glucose  (intracellular)
   Genes: KTR9_1959
   KEGG R00802, R06088

19. D-Glucoside glucohydrolase, EC 3.2.1.21
   H2O + D-glucoside <-> a primary alcohol + alpha-D-glucose  (intracellular)
   Genes: KTR9_0622 or KTR9_1389
   KEGG R03527

20. maltose glucohydrolase, EC 3.2.1.20
   maltose + H2O <-> 2 alpha-D-glucose  (intracellular)
   Genes: KTR9_1959 or KTR9_3559
   KEGG R00028, R06084

21. alpha-D-Glucose 6-phosphate phosphohydrolase, EC 3.1.3.9
   H2O + alpha-D-glucose 6-phosphate(2-) <-> phosphate + alpha-D-glucose  (intracellular)
   Genes: KTR9_2161 or KTR9_3032
   KEGG R01788

22. ATP:D-fructose 6-phosphotransferase, EC 2.7.1.1, 2.7.1.4
   H(+) + ADP + beta-D-fructofuranose 6-phosphate(2-) <-> beta-D-fructofuranose + ATP  (intracellular)
   Genes: KTR9_1176
   KEGG R00760, R00867

23. Trehalose-6-phosphate phosphohydrolase, EC 3.1.3.12
   H2O + alpha,alpha-trehalose 6-phosphate(2-) <-> alpha,alpha-trehalose + phosphate  (intracellular)
   Genes: KTR9_0682
   KEGG R02778, R06228

Genes: KTR9_1241, KTR9_3478, KTR9_3032, KTR9_2161, KTR9_1327, KTR9_1053, KTR9_4212, KTR9_1176, KTR9_0622, KTR9_1389, KTR9_1959, KTR9_1950, KTR9_0683, KTR9_3301, KTR9_2404, KTR9_3345, KTR9_1889, KTR9_3300, KTR9_0682, KTR9_3559, KTR9_2369, KTR9_3346, KTR9_1890, KTR9_2971, KTR9_2972, KTR9_2983

Subsystem: Starch and sucrose metabolism